Organism: Homo sapiens

Predicted complexes listed under this subunit:
- UTP20, [this subunit] [hu.MAP]
- RRP36, [this subunit] [hu.MAP3]
- MATR3, RRP36, [this subunit] [hu.MAP3]

Subunit: DCAF13